Carbohydrate-active enzymes of one genome, by CAZy family (locus or protein name [GenBank protein]).
Glycoside Hydrolases (GH) in 129 proteins; GlycosylTransferases (GT) in 61 proteins; Polysaccharide Lyases (PL) in 13 proteins; Carbohydrate Esterases (CE) in 21 proteins; Carbohydrate-Binding Modules (CBM) in 40 proteins

GH1
  OYT09_14250 [WCM59200.1]
  OYT09_16440 [WCM59604.1]
  OYT09_19900 [WCM60225.1]
  OYT09_21255 [WCM60477.1]
  OYT09_18190 [WCM59925.1]
  OYT09_11360 [WCM63496.1]
  OYT09_12505 [WCM63694.1]
  OYT09_11340 [WCM63492.1]
  OYT09_08550 [WCM62965.1]
  OYT09_11710 [WCM63555.1]
  OYT09_21920 [WCM60589.1]
  OYT09_25410 [WCM61232.1]
  OYT09_20005 [WCM60245.1]
  OYT09_20520 [WCM60337.1]
  OYT09_21815 [WCM60569.1]
GH2
  OYT09_01130 [WCM61636.1]
  OYT09_09310 [WCM63107.1]
  OYT09_12850 [WCM63754.1]
  OYT09_12355 (fragment) [WCM63667.1]
  OYT09_25070 [WCM61168.1]
  OYT09_02995 [WCM61956.1]
GH3
  OYT09_05585 (BglX) [WCM62432.1]
  OYT09_04615 [WCM62259.1]
  OYT09_01550 [WCM63810.1]
GH3+CBM6
  OYT09_24570 [WCM61070.1]
GH4
  OYT09_04970 [WCM62319.1]
  OYT09_05190 [WCM63850.1]
  OYT09_20120 [WCM60268.1]
GH5
  OYT09_22450 [WCM60689.1]
  OYT09_18770 [WCM60029.1]
  OYT09_02980 [WCM61953.1]
GH5+CBM3
  OYT09_19005 [WCM60072.1]
GH5+CBM46
  OYT09_26275 [WCM61394.1]
GH6+CBM3
  OYT09_05195 [WCM62361.1]
GH10
  OYT09_25955 [WCM61335.1]
GH11
  OYT09_04905 [WCM62309.1]
GH13
  OYT09_03020 (TreC) [WCM61958.1]
  OYT09_25050 [WCM61164.1]
  OYT09_02185 [WCM61808.1]
  OYT09_12250 [WCM63649.1]
GH14+CBM25+CBM25+GH13
  OYT09_25270 [WCM61205.1]
GH16
  OYT09_22455 [WCM64032.1]
GH18
  OYT09_02075 [WCM61786.1]
  OYT09_21475 [WCM60501.1]
  OYT09_07945 [WCM62854.1]
GH23
  OYT09_17040 [WCM59713.1]
  OYT09_08370 [WCM62934.1]
GH25
  OYT09_16675 [WCM59646.1]
  OYT09_05775 [WCM62468.1]
GH26
  OYT09_16620 [WCM59636.1]
  OYT09_12375 [WCM63671.1]
  OYT09_02315 [WCM61833.1]
  OYT09_05920 [WCM62495.1]
GH27
  OYT09_11630 [WCM63541.1]
GH28
  OYT09_16705 [WCM59652.1]
GH30
  OYT09_04620 [WCM62260.1]
  OYT09_03110 [WCM61976.1]
GH31
  OYT09_09425 (YicI) [WCM63130.1]
GH32
  OYT09_03400 [WCM62030.1]
  OYT09_07895 [WCM62846.1]
  OYT09_05590 [WCM62433.1]
  OYT09_01415 [WCM61690.1]
  OYT09_22425 [WCM60684.1]
GH32+CBM66+CBM66+CBM38+GH32+CBM66
  OYT09_07865 [WCM63884.1]
GH35
  OYT09_02975 [WCM61952.1]
GH36
  OYT09_02765 [WCM61913.1]
  OYT09_12160 [WCM63632.1]
  OYT09_03530 [WCM62054.1]
GH42
  OYT09_09660 [WCM63175.1]
  OYT09_16360 [WCM63965.1]
  OYT09_12855 [WCM63755.1]
  OYT09_12340 [WCM63666.1]
  OYT09_03205 [WCM61995.1]
GH43
  OYT09_01475 [WCM61702.1]
  OYT09_25385 [WCM61227.1]
  OYT09_09230 [WCM63897.1]
  OYT09_09235 [WCM63092.1]
  OYT09_25025 [WCM61159.1]
  OYT09_04070 [WCM62155.1]
GH43+CBM13
  OYT09_07930 [WCM62851.1]
GH43+CBM91
  OYT09_16690 [WCM59649.1]
GH44+CBM35+GH26+CBM3
  OYT09_23505 [WCM60865.1]
GH46
  OYT09_18400 [WCM59963.1]
GH48+CBM3
  OYT09_12045 [WCM63921.1]
GH51
  OYT09_15865 [WCM59505.1]
  OYT09_01060 [WCM63806.1]
  OYT09_01610 [WCM63812.1]
GH52
  OYT09_25260 [WCM61203.1]
GH53
  OYT09_16355 [WCM59589.1]
GH53+CBM61
  OYT09_12845 [WCM63753.1]
GH55
  OYT09_15475 (fragment) [WCM59430.1]
GH65
  OYT09_01220 [WCM61654.1]
GH67
  OYT09_25265 [WCM61204.1]
GH68
  levansucrase (SacB) [CAB39327.1]
  OYT09_03395 [WCM62029.1]
GH74+CBM3
  OYT09_13730 [WCM59111.1]
GH78
  OYT09_18105 [WCM59909.1]
GH81+CBM56
  OYT09_22210 [WCM60644.1]
GH84
  OYT09_01715 [WCM61744.1]
GH88
  OYT09_11055 [WCM63439.1]
GH94
  OYT09_12025 [WCM63609.1]
  OYT09_01545 [WCM61715.1]
GH95
  OYT09_21925 [WCM60590.1]
GH105
  OYT09_04250 [WCM62189.1]
  OYT09_08415 [WCM62940.1]
  OYT09_25350 [WCM61220.1]
  OYT09_03685 [WCM63838.1]
GH112
  OYT09_04305 (fragment) [WCM62200.1]
  OYT09_04255 (GnpA) [WCM62190.1]
GH115
  OYT09_16495 [WCM59614.1]
GH127
  OYT09_01075 [WCM61625.1]
GH130
  OYT09_24960 [WCM61146.1]
  OYT09_24985 [WCM61151.1]
GH140
  OYT09_16430 [WCM59602.1]
  OYT09_20485 [WCM60331.1]
GH146
  OYT09_01105 [WCM61631.1]
  OYT09_05045 [WCM63848.1]
GH148
  OYT09_12975 (fragment) [WCM63775.1]
GH161
  OYT09_19895 [WCM60224.1]
GT1
  OYT09_22320 [WCM60663.1]
  OYT09_22420 [WCM60683.1]
GT2
  OYT09_20465 [WCM60328.1]
  OYT09_05890 [WCM62489.1]
  OYT09_21995 [WCM60604.1]
  OYT09_02465 [WCM61861.1]
  OYT09_20660 [WCM60365.1]
  OYT09_07320 [WCM62742.1]
  OYT09_23580 [WCM60879.1]
  OYT09_23340 [WCM60836.1]
  OYT09_22000 [WCM60605.1]
  OYT09_20460 [WCM60327.1]
  OYT09_20585 [WCM60350.1]
  OYT09_05865 [WCM62484.1]
  OYT09_20075 [WCM60259.1]
  OYT09_20655 [WCM60364.1]
  OYT09_20580 [WCM60349.1]
  OYT09_08150 [WCM62891.1]
  OYT09_23335 [WCM60835.1]
  OYT09_20645 [WCM60362.1]
  OYT09_01645 [WCM61732.1]
  OYT09_20665 [WCM60366.1]
  OYT09_23575 [WCM60878.1]
  OYT09_20060 [WCM60256.1]
  OYT09_01020 [WCM61616.1]
  OYT09_23415 [WCM60849.1]
  OYT09_20220 [WCM60282.1]
GT2+GT2
  OYT09_23380 [WCM60843.1]
GT4
  OYT09_15025 (BshA) [WCM59343.1]
  OYT09_11580 [WCM63532.1]
  OYT09_20065 [WCM60257.1]
  OYT09_09370 [WCM63119.1]
  OYT09_20470 [WCM60329.1]
  OYT09_05895 [WCM62490.1]
  OYT09_05900 [WCM62491.1]
  OYT09_05980 [WCM62505.1]
  OYT09_05905 [WCM62492.1]
  OYT09_20685 [WCM60370.1]
  OYT09_05975 [WCM63859.1]
  OYT09_20560 [WCM60345.1]
  OYT09_09045 [WCM63058.1]
  OYT09_20610 [WCM60355.1]
GT5
  OYT09_13855 (GlgA) [WCM59133.1]
GT26
  OYT09_05985 [WCM62506.1]
  OYT09_23895 [WCM64040.1]
  OYT09_05875 [WCM62486.1]
GT28
  OYT09_16895 (MurG) [WCM59687.1]
  OYT09_02875 [WCM61933.1]
  OYT09_07310 [WCM63874.1]
GT35
  OYT09_10875 [WCM63404.1]
GT51
  OYT09_15950 [WCM59519.1]
  OYT09_16185 [WCM59559.1]
  OYT09_14415 [WCM59227.1]
  OYT09_00600 [WCM63803.1]
GT119
  OYT09_16900 (SpovE) [WCM59688.1]
  OYT09_16130 [WCM63960.1]
  OYT09_24070 [WCM60973.1]
GT121
  OYT09_05870 [WCM62485.1]
GTnc
  OYT09_23375 [WCM60842.1]
GTnc+GT2
  OYT09_08155 [WCM62892.1]
PL1
  OYT09_12945 [WCM63771.1]
  OYT09_07420 [WCM62761.1]
  OYT09_18865 [WCM60045.1]
PL1+CBM108+CE8
  OYT09_22325 [WCM60664.1]
PL3
  OYT09_04495 [WCM62235.1]
PL9
  OYT09_17645 [WCM59822.1]
  OYT09_25340 [WCM61218.1]
PL10
  OYT09_08280 (PelA) [WCM62916.1]
PL11
  OYT09_04710 [WCM63844.1]
  OYT09_05065 [WCM62337.1]
PL26
  OYT09_12485 (fragment) [WCM63691.1]
PL33
  OYT09_11045 [WCM63437.1]
CE2
  OYT09_20250 [WCM60288.1]
CE4
  OYT09_13825 [WCM59127.1]
  OYT09_15325 [WCM59401.1]
  OYT09_10195 [WCM63280.1]
  OYT09_02195 (PdaA) [WCM61810.1]
  OYT09_22925 (PdaB) [WCM60757.1]
  OYT09_19325 [WCM60133.1]
  OYT09_08715 [WCM62996.1]
  OYT09_25355 [WCM61221.1]
  OYT09_06280 [WCM62557.1]
CE4+CBM36
  OYT09_05415 [WCM62404.1]
CE7
  OYT09_24955 [WCM61145.1]
  OYT09_18990 [WCM60069.1]
CE8
  OYT09_16695 [WCM59650.1]
CE9
  OYT09_20400 (NagA) [WCM60317.1]
CE12
  OYT09_16735 [WCM59657.1]
  OYT09_11390 [WCM63915.1]
  OYT09_07085 [WCM63871.1]
  OYT09_03680 [WCM63837.1]
CE14
  OYT09_15030 (Bshb1) [WCM59344.1]
CBM22+CBM22+GH10
  OYT09_25105 [WCM61175.1]
CBM25+GH13
  OYT09_12285 [WCM63656.1]
CBM32
  OYT09_03065 [WCM61967.1]
CBM32+CBM13+GH5
  OYT09_12380 [WCM63672.1]
CBM34+GH13
  OYT09_02240 [WCM61819.1]
CBM35+CBM35+GH26
  OYT09_02795 [WCM61919.1]
CBM48+GH13
  OYT09_13860 (GlgB) [WCM59134.1]
CBM48+GH13+CBM41
  OYT09_19180 (PulA) [WCM60106.1]
CBM50
  OYT09_13830 [WCM59128.1]
  OYT09_05705 [WCM62454.1]
  OYT09_26315 [WCM61401.1]
  OYT09_23800 [WCM60922.1]
  OYT09_14120 [WCM63940.1]
  OYT09_05650 [WCM62444.1]
CBM50+CBM50
  OYT09_19655 [WCM60181.1]
  OYT09_08750 [WCM63002.1]
CBM54
  OYT09_04630 [WCM62262.1]
CBM63
  OYT09_17510 [WCM59799.1]
CBM66
  OYT09_12715 (fragment) [WCM63729.1]
CBM66+CBM66+GH32+CBM66
  OYT09_05080 [WCM62340.1]
CBM66+PL1
  OYT09_01170 [WCM61644.1]

Name of this entry: Paenibacillus polymyxa P3.